# Histidine metabolism - Gulosibacter sediminis
KEGG pathway gsd00340
Organism: Gulosibacter sediminis (Prokaryotes > Bacteria > Actinomycetota > Gulosibacter)
The steps and any description are KEGG's general ones. This genome's genes are matched to them by orthology.
Class: Metabolism > Amino acid metabolism

Histidine biosynthesis, PRPP => histidine (module M00026, complete in this genome)
1. 5-Phospho-alpha-D-ribose 1-diphosphate <=> 1-(5-Phospho-D-ribosyl)-ATP. 1-(5-Phospho-D-ribosyl)-ATP + Diphosphate <=> ATP + 5-Phospho-alpha-D-ribose 1-diphosphate (R01071, EC 2.4.2.17). Catalysed by ATP phosphoribosyltransferase: hisG (M3M28_06745).
2. 1-(5-Phospho-D-ribosyl)-ATP => Phosphoribosyl-AMP. 1-(5-Phospho-D-ribosyl)-ATP + H2O <=> Phosphoribosyl-AMP + Diphosphate (R04035, EC 3.6.1.31). Catalysed by phosphoribosyl-ATP pyrophosphohydrolase: M3M28_06750.
3. Phosphoribosyl-AMP => 5-(5-Phospho-D-ribosylaminoformimino)-1-(5-phosphoribosyl)-imidazole-4-carboxamide. Phosphoribosyl-AMP + H2O <=> 5-(5-Phospho-D-ribosylaminoformimino)-1-(5-phosphoribosyl)-imidazole-4-carboxamide (R04037, EC 3.5.4.19). Catalysed by phosphoribosyl-AMP cyclohydrolase: hisI (M3M28_06735).
4. 5-(5-Phospho-D-ribosylaminoformimino)-1-(5-phosphoribosyl)-imidazole-4-carboxamide <=> N-(5'-Phospho-D-1'-ribulosylformimino)-5-amino-1-(5''-phospho-D-ribosyl)-4-imidazolecarboxamide (R04640, EC 5.3.1.16). Catalysed by phosphoribosyl isomerase A: priA (M3M28_08250).
5. N-(5'-Phospho-D-1'-ribulosylformimino)-5-amino-1-(5''-phospho-D-ribosyl)-4-imidazolecarboxamide => D-erythro-1-(Imidazol-4-yl)glycerol 3-phosphate. N-(5'-Phospho-D-1'-ribulosylformimino)-5-amino-1-(5''-phospho-D-ribosyl)-4-imidazolecarboxamide + L-Glutamine <=> D-erythro-1-(Imidazol-4-yl)glycerol 3-phosphate + 1-(5'-Phosphoribosyl)-5-amino-4-imidazolecarboxamide + L-Glutamate (R04558, EC 4.3.2.10). Catalysed by imidazole glycerol-phosphate synthase subunit HisF: hisF (M3M28_06740); imidazole glycerol-phosphate synthase subunit HisH: M3M28_08260.
6. D-erythro-1-(Imidazol-4-yl)glycerol 3-phosphate => 3-(Imidazol-4-yl)-2-oxopropyl phosphate. D-erythro-1-(Imidazol-4-yl)glycerol 3-phosphate <=> 3-(Imidazol-4-yl)-2-oxopropyl phosphate + H2O (R03457, EC 4.2.1.19). Catalysed by imidazoleglycerol-phosphate dehydratase: hisB (M3M28_08265).
7. 3-(Imidazol-4-yl)-2-oxopropyl phosphate <=> L-Histidinol phosphate. L-Histidinol phosphate + 2-Oxoglutarate <=> 3-(Imidazol-4-yl)-2-oxopropyl phosphate + L-Glutamate (R03243, EC 2.6.1.9). Catalysed by histidinol-phosphate aminotransferase: M3M28_08270, M3M28_12150.
8. L-Histidinol phosphate => L-Histidinol. L-Histidinol phosphate + H2O <=> L-Histidinol + Orthophosphate (R03013, EC 3.1.3.15). Catalysed by histidinol-phosphatase: M3M28_05380.
9. L-Histidinol => L-Histidinal. L-Histidinol + NAD+ <=> L-Histidinal + NADH + H+ (R03012, EC 1.1.1.23). Catalysed by histidinol dehydrogenase: hisD (M3M28_07320).
10. L-Histidinal => L-Histidine. L-Histidinal + H2O + NAD+ <=> L-Histidine + NADH + H+ (R01163, EC 1.1.1.23). Catalysed by histidinol dehydrogenase: hisD.

Further reactions
  Imidazole-4-acetaldehyde => Imidazole-4-acetate. Imidazole-4-acetaldehyde + NAD+ + H2O <=> Imidazole-4-acetate + NADH + H+ (R04065, EC 1.2.1.3). Catalysed by aldehyde dehydrogenase (NAD+): M3M28_08680.

Compounds on the reference map, across all species
L-Glutamate; 2-Oxoglutarate; L-Aspartate; 5-Phospho-alpha-D-ribose 1-diphosphate; L-Histidine; Carnosine; Histamine; N-Formimino-L-glutamate; Urocanate; L-Histidinol; N-Formyl-L-aspartate; N-Formyl-L-glutamate; L-Histidinol phosphate; N(pi)-Methyl-L-histidine; beta-Alanyl-N(pi)-methyl-L-histidine; 3-(Imidazol-4-yl)-2-oxopropyl phosphate; L-Histidinal; 1-(5-Phospho-D-ribosyl)-ATP; Phosphoribosyl-AMP; Imidazole-4-acetate; Imidazol-5-yl-pyruvate; N-Formimino-L-aspartate; 4-Imidazolone-5-propanoate; 1-(5-Phosphoribosyl)imidazole-4-acetate; D-erythro-1-(Imidazol-4-yl)glycerol 3-phosphate; 1-(5'-Phosphoribosyl)-5-amino-4-imidazolecarboxamide; 5-(5-Phospho-D-ribosylaminoformimino)-1-(5-phosphoribosyl)-imidazole-4-carboxamide; N-(5'-Phospho-D-1'-ribulosylformimino)-5-amino-1-(5''-phospho-D-ribosyl)-4-imidazolecarboxamide; N-Methylhistamine; Imidazole-4-acetaldehyde; (1-Ribosylimidazole)-4-acetate; 4-Imidazolone-5-acetate; 4-(beta-Acetylaminoethyl)imidazole; Hydantoin-5-propionate; Imidazole lactate; Ergothioneine; Thiourocanic acid; 4-Oxoglutaramate; Hercynine; Methylimidazole acetaldehyde; Methylimidazoleacetic acid; N-Carbamyl-L-glutamate; Isoglutamine; Formylisoglutamine; Dihydrourocanate; S-(Hercyn-2-yl)-L-cysteine S-oxide; gamma-L-Glutamyl-S-(hercyn-2-yl)-L-cysteine S-oxide

Modules complete in this genome
  Histidine biosynthesis, PRPP => histidine (M00026)

Related pathways
  Pentose phosphate pathway; Purine metabolism; Alanine, aspartate and glutamate metabolism
